One subsystem of EMBL GEMs Colwellia aestuarii KCTC 12480, a genome-scale metabolic model of Colwellia aestuarii KCTC 12480: 3 reactions and 2 genes.
The model file names no subsystems; reactions are grouped by the subsystem or pathway that their identifiers have in BiGG, VMH, KEGG or MetaCyc, so a group may be only a fragment of its pathway.

1. Glycolate oxidase, EC 1.1.3.15
   Glycolate + O2 -> Glyoxylate + Hydrogen peroxide  (cytosol)
   Genes: WP_077284627.1

2. Glyoxylate oxidase
   Glyoxylate + H2O + NAD+ -> 2 H+ + NADH + Oxalate  (cytosol)
   Genes: WP_077287107.1

3. Serine-glyoxilate aminotransferase, EC 2.6.1.45
   Glyoxylate + L-Serine <-> Glycine + Hydroxypyruvate  (cytosol)

Genes: WP_077287107.1, WP_077284627.1

Subsystem: Glyoxylate and dicarboxylate metabolism